Organism: Lolium perenne
Source: MapMan bin assignment (PLAZA 5.0)

Genes assigned to this bin (11):
V3.Lp_chr4_0G23240, V3.Lp_chr7_0.1G420, V3.Lp_chr3_0G18310, V3.Lp_chr5_0G2552, V3.Lp_chr2_0G728, V3.Lp_chr7_0.1G686, V3.Lp_chr1_0G8312, V3.Lp_chr2_0G22320, V3.Lp_chr4_0G23236, V3.Lp_chr5_0G9802, V3.Lp_chr3_0G14290

MapMan bin: Enzyme classification > EC_4 lyases > EC_4.2 carbon-oxygen lyase
Identifier: 50.4.2
Parent bin: Enzyme classification > EC_4 lyases
